Organism: Mus musculus (translated from human by orthology)
Evidence: text mining, prediction, high-throughput screens or automatic expansion of pathway diagrams; not curated as such by hand

Text-mined or predicted regulation:
1. Transcription factors without a cited paper, each regulates transcription of [this gene product]: Batf, Bcl11a, Ebf1, Irf4, Nfkb1, Pax5, Rad21, Sp1, Tcf12 [ENCODE-distal]; Cebpa, E2f1, E2f4, Egr1, Esr1, Ets1, Fos, Foxa1, Gata3, Hnf4a, Mitf, Stat1, Tfap2c [PAZAR, DoRothEA confidence D]; Ctcf [ARACNe-GTEx, PAZAR, DoRothEA confidence D]; Zbtb11 [ReMap, DoRothEA confidence D]

Target: Smarce1
Identifier: O54941
Protein name: SWI/SNF-related matrix-associated actin-dependent regulator of chromatin subfamily E member 1